Fatty acid beta-oxidation in Naumannella cuiyingiana

Class: Lipid metabolism. Proteins placed by automatic annotation (unreviewed entries).

Member: 3-hydroxyacyl-CoA dehydrogenase (EC 1.1.1.35). Genes: GGQ54_003151 (A0A7Z0IMG5)
  a (3S)-3-hydroxyacyl-CoA + NAD(+) = a 3-oxoacyl-CoA + NADH + H(+) [RHEA:22432]
